A KEGG organism pathway
Organism: Prevotella jejuni (Prokaryotes > Bacteria > Bacteroidota > Prevotella)
The steps and any description are KEGG's general ones. This genome's genes are matched to them by orthology.

[Reactions]
- dTDP-glucose => dTDP-4-oxo-6-deoxy-D-glucose. dTDP-glucose <=> dTDP-4-oxo-6-deoxy-D-glucose + H2O (R06513, EC 4.2.1.46). Catalysed by dTDP-glucose 4,6-dehydratase: rfbB (CRM71_10285).
- (S)-4-Hydroxymandelate => 4-Hydroxyphenylglyoxylate. (S)-4-Hydroxymandelate + Oxygen <=> 4-Hydroxyphenylglyoxylate + Hydrogen peroxide (R06633, EC 1.1.3.46). Catalysed by 4-hydroxymandelate oxidase: CRM71_07770.

Name of this pathway: Biosynthesis of vancomycin group antibiotics - Prevotella jejuni
KEGG pathway pje01055
Class: Metabolism > Metabolism of terpenoids and polyketides
